A KEGG organism pathway
Organism: Hippea maritima (Prokaryotes > Bacteria > Campylobacterota > Hippea)
Projected from a reference pathway through KEGG orthologs, so not all of it need apply to this organism.

## Reactions
- 2,4-Diamino-6-nitrotoluene <=> 2,4-Diamino-6-hydroxylaminotoluene (R08034, EC 1.2.7.1). Catalysed by pyruvate ferredoxin oxidoreductase alpha subunit: Hipma_0589; pyruvate ferredoxin oxidoreductase beta subunit: Hipma_0588; pyruvate ferredoxin oxidoreductase delta subunit: Hipma_0590; pyruvate ferredoxin oxidoreductase gamma subunit: Hipma_0591; 2-oxoisovalerate/pyruvate ferredoxin oxidoreductase gamma subunit: Hipma_0796; anaerobic carbon-monoxide dehydrogenase iron sulfur subunit: Hipma_1488.

## Compounds on the reference map, across all species
4-Cresol; (S)-Methylmalonate semialdehyde; 2,4-Dinitrotoluene; 2,4-Diaminotoluene; Trinitrotoluene; 4-Hydroxylamino-2,6-dinitrotoluene; 2-Hydroxylamino-4,6-dinitrotoluene; 4-Amino-2,6-dinitrotoluene; 2-Amino-4,6-dinitrotoluene; 2,4-Diamino-6-nitrotoluene; 2,6-Diamino-4-nitrotoluene; 2-Amino-4-nitrotoluene; 2,4-Diamino-6-hydroxylaminotoluene; 2,4,6-Triaminotoluene; 2,4,6-Trihydroxytoluene; 2,4-Dihydroxylamino-6-nitrotoluene; 4-Amino-2-hydroxylamino-6-nitrotoluene; 4,4',6,6'-Tetranitro-2,2'-azoxytoluene; 2,4',6,6'-Tetranitro-2',4-azoxytoluene; 2,2',6,6'-Tetranitro-4,4'-azoxytoluene; 2-Amino-5-hydroxyl-4-hydroxylamino-6-nitrotoluene; 4-Acetamido-2-amino-6-nitrotoluene; 4-Methyl-5-nitrocatechol; 2-Hydroxy-5-methylquinone; 2,4,5-Trihydroxytoluene; cis,cis-2,4-Dihydroxy-5-methyl-6-oxo-2,4-hexadienoate; 4-Amino-2-nitrotoluene

This pathway is Nitrotoluene degradation - Hippea maritima.
KEGG pathway hmr00633
Class: Metabolism > Xenobiotics biodegradation and metabolism

## Related pathways
- Valine, leucine and isoleucine degradation
